Heme A biosynthesis in Sandarakinorhabdus fusca

Class: Porphyrin-containing compound metabolism. Proteins placed by automatic annotation (unreviewed entries).

Sub-pathway: heme A from heme O
Step 1 of 1: heme a synthase (EC 1.17.99.9). Genes: ctaA (F3168_08680, A0A7C9GQ42)
  Fe(II)-heme o + 2 A + H2O = Fe(II)-heme a + 2 AH2 [RHEA:63388]
